Organism: Aspergillus coremiiformis. Proteins placed by automatic annotation (unreviewed entries).

Member: tRNA (guanine(46)-N(7))-methyltransferase (EC 2.1.1.33). Genes: TRM8 (BDV28DRAFT_93433, A0A5N6Z8S6)
  guanosine(46) in tRNA + S-adenosyl-L-methionine = N(7)-methylguanosine(46) in tRNA + S-adenosyl-L-homocysteine [RHEA:42708]
Other members. Genes: BDV28DRAFT_135797 (A0A5N6Z5X8)

Pathway: N(7)-methylguanine-tRNA biosynthesis (trna modification) in Aspergillus coremiiformis.
